EMBL GEMs Novosphingobium subterraneum DSM 12447: Histidine metabolism
Organism: Novosphingobium subterraneum DSM 12447
10 reactions and 13 genes.
The model file names no subsystems; reactions are grouped by the subsystem or pathway that their identifiers have in BiGG, VMH, KEGG or MetaCyc, so a group may be only a fragment of its pathway.

- H2O + L-Histidinol phosphate -> L-Histidinol + Phosphate in the cytosol. Histidinol-phosphatase (EC 3.1.3.15), encoded by WP_039332303.1 or WP_039332791.1.
- H2O + L-Histidinol + 2 NAD+ -> 3 H+ + L-Histidine + 2 NADH in the cytosol. Histidinol dehydrogenase (EC 1.1.1.23), encoded by WP_039331543.1 or WP_039336698.1.
- H2O + N-Formyl-L-glutamate -> Formate + L-Glutamate + 2 H+ in the cytosol. N-Formyl-L-glutamate amidohydrolase (EC 3.5.1.68), encoded by WP_052242349.1.
- ATP + Alpha-D-Ribose 5-phosphate <-> AMP + H+ + 5-Phospho-alpha-D-ribose 1-diphosphate in the cytosol. Phosphoribosylpyrophosphate synthetase (EC 2.7.6.1), encoded by WP_039332738.1 or WP_039335476.1.
- ATP + 5-Phospho-alpha-D-ribose 1-diphosphate -> Diphosphate + 1-(5-Phosphoribosyl)-ATP in the cytosol. ATP phosphoribosyltransferase (EC 2.4.2.17), encoded by WP_039331545.1.
- H2O + 1-(5-Phosphoribosyl)-ATP -> H+ + Diphosphate + 1-(5-Phosphoribosyl)-AMP in the cytosol. Phosphoribosyl-ATP pyrophosphatase (EC 3.6.1.31), encoded by WP_039331484.1 or WP_039332801.1.
- H2O + 1-(5-Phosphoribosyl)-AMP -> 1-(5-Phosphoribosyl)-5-[(5-phosphoribosylamino)methylideneamino]imidazole-4-carboxamide in the cytosol. Phosphoribosyl-AMP cyclohydrolase (EC 3.5.4.19), encoded by WP_039331484.1 or WP_039332801.1.
- 1-(5-Phosphoribosyl)-5-[(5-phosphoribosylamino)methylideneamino]imidazole-4-carboxamide <-> 5-[(5-phospho-1-deoxyribulos-1-ylamino)methylideneamino]-1-(5-phosphoribosyl)imidazole-4-carboxamide in the cytosol. 1-(5-phosphoribosyl)-5-[(5-phosphoribosylamino)methylideneamino)imidazole-4-carboxamide isomerase (EC 5.3.1.16), encoded by WP_039332797.1.
- L-Glutamine + 5-[(5-phospho-1-deoxyribulos-1-ylamino)methylideneamino]-1-(5-phosphoribosyl)imidazole-4-carboxamide -> 5-Amino-1-(5-Phospho-D-ribosyl)imidazole-4-carboxamide + D-erythro-1-(Imidazol-4-yl)glycerol 3-phosphate + L-Glutamate + H+ in the cytosol. Imidazole-glycerol-3-phosphate synthase (EC 4.1.3.-), encoded by WP_039332799.1 or (WP_039332793.1 and WP_039332799.1).
- D-erythro-1-(Imidazol-4-yl)glycerol 3-phosphate -> H2O + 3-(Imidazol-4-yl)-2-oxopropyl phosphate in the cytosol. Imidazoleglycerol-phosphate dehydratase (EC 4.2.1.19), encoded by WP_039332791.1.

Genes: WP_039331545.1, WP_039331543.1, WP_039336698.1, WP_039332303.1, WP_039332791.1, WP_039332799.1, WP_039332793.1, WP_052242349.1, WP_039331484.1, WP_039332801.1, WP_039332797.1, WP_039332738.1, WP_039335476.1